Lipoprotein biosynthesis (diacylglyceryl transfer) in Saccharopolyspora shandongensis

Class: Protein modification. Proteins placed by automatic annotation (unreviewed entries).

Member: phosphatidylglycerol--prolipoprotein diacylglyceryl transferase (EC 2.5.1.145). Genes: lgt (SAMN05216215_1003172, A0A1H2TNZ3)
  L-cysteinyl-[prolipoprotein] + a 1,2-diacyl-sn-glycero-3-phospho-(1'-sn-glycerol) = an S-1,2-diacyl-sn-glyceryl-L-cysteinyl-[prolipoprotein] + sn-glycerol 1-phosphate + H(+) [RHEA:56712]
